Proline biosynthesis in Bathymodiolus thermophilus thioautotrophic gill symbiont EPR9N

Genome GCF_003711265.1 (Gammaproteobacteria); 3 of 4 orthologous groups present.

- ProB, Glutamate 5-kinase (COG0263; EC 2.7.2.11): MS2017_RS07035 (WP_071563708.1, 256 aa)
- ProA, Gamma-glutamyl phosphate reductase (COG0014; EC 1.2.1.41): MS2017_RS09665 (WP_071565183.1, 419 aa)
- ProC, Pyrroline-5-carboxylate reductase (COG0345; EC 1.5.1.2): MS2017_RS09780 (WP_122952053.1, 276 aa)
Not found in this genome: OCDMu (COG2423)
